FMN biosynthesis in Leptospira fluminis

Class: Cofactor biosynthesis. Proteins placed by automatic annotation (unreviewed entries).

Sub-pathway: FMN from riboflavin (ATP route)
Step 1 of 1: riboflavin kinase (EC 2.7.1.26); FAD synthase (EC 2.7.7.2). Genes: EHO61_00860 (A0A4R9GU84)
  riboflavin + ATP = FMN + ADP + H(+) [RHEA:14357]
  FMN + ATP + H(+) = FAD + diphosphate [RHEA:17237]
